One subsystem of EMBL GEMs Waddlia chondrophila WSU 86 1044, a genome-scale metabolic model of Waddlia chondrophila WSU 86 1044: 7 reactions and 11 genes.
The model file names no subsystems; reactions are grouped by the subsystem or pathway that their identifiers have in BiGG, VMH, KEGG or MetaCyc, so a group may be only a fragment of its pathway.

reaction | equation | compartment | EC | gene rule | PMID
NADPH Quinone Reductase (Ubiquinone-8) | H+ + NADPH + Ubiquinone-8 → NADP+ + Ubiquinol-8 | cytosol | - | WP_013181733.1 | -
NAD transhydrogenase | NAD+ + NADPH → NADH + NADP+ | cytosol | 1.6.1.3 | WP_013181799.1 or (WP_013181177.1 and WP_013181179.1) or (WP_013181177.1 and WP_013181178.1 and WP_013181179.1) | -
QRr | H+ + NADPH + Ubiquinone → NADP+ + Ubiquinol | cytosol | - | WP_013181733.1 | -
Succinate dehyrdogenase | FADH2 + Ubiquinone-8 → FAD + Ubiquinol-8 | cytosol | - | WP_013182823.1 and WP_013182824.1 and WP_013182825.1 | -
NAD(P) transhydrogenase | NADH [cytosol] + NADP+ [cytosol] + 2 H+ [extracellular space] → 2 H+ [cytosol] + NAD+ [cytosol] + NADPH [cytosol] | several | 1.6.1.1 | WP_013181177.1 and WP_013181179.1 | -
NAD(P) transhydrogenase (periplasm) | NADH [cytosol] + NADP+ [cytosol] + 2 H+ [periplasm] → 2 H+ [cytosol] + NAD+ [cytosol] + NADPH [cytosol] | several | 1.6.1.1 | WP_013181177.1 and WP_013181179.1 | -
Thioredoxin reductase (NADPH) | H+ + NADPH + Oxidized thioredoxin → NADP+ + Reduced thioredoxin | cytosol | 1.8.1.9 | WP_013181965.1 or WP_041941527.1 or WP_079891146.1 | -

Genes: WP_013181733.1, WP_013181799.1, WP_013181177.1, WP_013181179.1, WP_013181178.1, WP_013182823.1, WP_013182824.1, WP_013182825.1, WP_013181965.1, WP_041941527.1, WP_079891146.1

Subsystem: Oxidative Phosphorylation